Riboflavin metabolism in Cellulomonas septica
Subsystem of 285080.3 (emmamglass/ProbioticsAndWomensHealth), a genome-scale metabolic model of Cellulomonas septica. It holds 10 reactions and 17 genes.
The model file names no subsystems; reactions are grouped by the subsystem or pathway that their identifiers have in BiGG, VMH, KEGG or MetaCyc, so a group may be only a fragment of its pathway.
The model names genes by KEGG entries, such as celh:GXP71_06720. These are probably homologs, not this organism's own genes.

1. 5-Amino-6-(5-Phosphoribitylamino)Uracil:Nadp+ 1'-Oxidoreductase, EC 1.1.1.193
   5-Amino-6--5-phosphoribitylaminouracil + NADP <=> NADPH + H+ + 5-Amino-6--5-phosphoribosylaminouracil  (cytosol)
   Genes: sfk:KY5_1194c or celh:GXP71_06720 or chre:IE160_10330 or sco:SCO6058 or cdx:CDES_07975

2. 5-amino-6-(5-phosphoribitylamino)uracil phosphatase, EC 3.1.3.-, 3.1.3.104
   H2O + 5-Amino-6--5-phosphoribitylaminouracil => Phosphate + 4--1-D-Ribitylamino-5-aminouracil  (cytosol)
   Genes: bri:FDF13_01960 or tbh:Tbon_07140 or cui:AFK65_06650 or lcv:FBA2_05140 or erm:EYR00_04730

3. 5-amino-6-(D-ribitylamino)uracil butanedionetransferase, EC 2.5.1.78
   4--1-D-Ribitylamino-5-aminouracil + 3-4-dihydroxy-2-butanone4-phosphate => Phosphate + 6-7-Dimethyl-8--1-D-ribityllumazine + 2 H2O + H+  (cytosol)
   Genes: celh:GXP71_06705

4. 6,7-Dimethyl-8-(1-D-ribityl)lumazine:6,7-dimethyl-8-(1-D-ribityl), EC 2.5.1.9
   H+ + 2 6-7-Dimethyl-8--1-D-ribityllumazine => Riboflavin + 4--1-D-Ribitylamino-5-aminouracil  (cytosol)
   Genes: celh:GXP71_06715

5. ATP:riboflavin 5'-phosphotransferase, EC 2.7.1.26
   Riboflavin + ATP <=> ADP + FMN  (cytosol)
   Genes: sbr:SY1_23010 or celh:GXP71_04470 or clo:HMPREF0868_0253

6. ATP:FMN adenylyltransferase, EC 2.7.7.2
   ATP + FMN => PPi + FAD  (cytosol)
   Genes: sbr:SY1_23010 or celh:GXP71_04470 or clo:HMPREF0868_0253

7. Fmn Hydrolase, EC 3.1.3.-, 3.1.3.102, 3.1.3.2
   H2O + FMN => Phosphate + H+ + Riboflavin  (cytosol)
   Genes: tbh:Tbon_07140 or cui:AFK65_06650 or erm:EYR00_04730

8. 3,4-Dihydroxy-2-butanone 4-phosphate synthase, EC 4.1.99.12
   D-Ribulose5-phosphate => Formate + H+ + 3-4-dihydroxy-2-butanone4-phosphate  (cytosol)
   Genes: celh:GXP71_06710

9. GTP 7,8-8,9-dihydrolase (diphosphate-forming), EC 3.5.4.25
   3 H2O + GTP => PPi + Formate + 3 H+ + 2,5-Diamino-6-(5'-phosphoribosylamino)-4-pyrimidineone  (cytosol)
   Genes: celh:GXP71_06710 or arn:CGK93_10245

10. 2,5-Diamino-6-hydroxy-4-(5-phosphoribosylamino)-pyrimidine 2-aminohydrolase, EC 3.5.4.26
   2,5-Diamino-6-(5'-phosphoribosylamino)-4-pyrimidineone + H2O + H+ => 5-Amino-6--5-phosphoribosylaminouracil + NH3  (cytosol)
   Genes: sfk:KY5_1194c or celh:GXP71_06720 or chre:IE160_10330 or cdx:CDES_07975